Path2Models BMID000000141258: Glycosylphosphatidylinositol(GPI)-anchor biosynthesis
Organism: Ustilago maydis (strain 521 / FGSC 9021)
5 reactions and 6 genes.
The model assigns no subsystems; reactions are grouped by the KEGG pathway of their KEGG reaction, so a group may be only a fragment of its pathway. Arrows are two-way because the pipeline did not curate directions.

- UDP + MNXM9315 ⇌ UDP-N-acetyl-alpha-D-glucosamine(2-) + a 1-phosphatidyl-1D-myo-inositol in the intracellular. R05916_c (EC 2.4.1.198), encoded by UM00213_1 or UM05234_1.
- H2O + MNXM9315 ⇌ acetate + MNXM7902 in the intracellular. MNXR16366_i (EC 3.5.1.89), encoded by UM00302_1.
- Dolichyl phosphate + MNXM9293 ⇌ Dolichyl phosphate D-mannose + MNXM9282 in the intracellular. R05919_c, encoded by UM00351_1.
- 1,2-diacyl-sn-glycerol + MNXM9300 ⇌ sn-glycero-3-phosphoethanolamine zwitterion + MNXM9293 in the intracellular. MNXR59964_i (EC 2.7.-.-), encoded by UM00454_1.
- sn-glycero-3-phosphoethanolamine zwitterion + MNXM7903 ⇌ MNXM13348 + 1,2-diacyl-sn-glycerol in the intracellular. MNXR60657_i, encoded by UM03469_1.

Genes: UM00213_1, UM05234_1, UM00351_1, UM00302_1, UM00454_1, UM03469_1